Organism: Beta vulgaris
Source: MapMan bin assignment (PLAZA 5.0)

Genes assigned to this bin (1):
- EL10Ac4g08464

MapMan bin: Amino acid metabolism > degradation > cysteine > sulfur dioxygenase
Identifier: 4.2.6.2
Parent bin: Amino acid metabolism > degradation > cysteine
